Organism: Candidatus Macondimonas diazotrophica. Proteins placed by automatic annotation (unreviewed entries).

Member: enoyl-[acyl-carrier-protein] reductase (NADH) (EC 1.3.1.9). Genes: E4680_03095 (A0A4Z0FD94)
  a 2,3-saturated acyl-[ACP] + NAD(+) = a (2E)-enoyl-[ACP] + NADH + H(+) [RHEA:10240]
Member: beta-ketoacyl-[acyl-carrier-protein] synthase III (EC 2.3.1.180). Genes: fabH (E4680_02855, A0A4Z0FB77)
  malonyl-[ACP] + acetyl-CoA + H(+) = 3-oxobutanoyl-[ACP] + CO2 + CoA [RHEA:12080]
Member: 3-hydroxyacyl-[acyl-carrier-protein] dehydratase (EC 4.2.1.59); trans-2-decenoyl-[acyl-carrier-protein] isomerase (EC 5.3.3.14). Genes: fabA (E4680_00370, A0A4Z0FDC6)
  a (3R)-hydroxyacyl-[ACP] = a (2E)-enoyl-[ACP] + H2O [RHEA:13097]
  (3R)-hydroxydecanoyl-[ACP] = (2E)-decenoyl-[ACP] + H2O [RHEA:41860]
  (2E)-decenoyl-[ACP] = (3Z)-decenoyl-[ACP] [RHEA:23568]
Member: 3-oxoacyl-[acyl-carrier-protein] reductase (EC 1.1.1.100). Genes: fabG (E4680_07275, A0A4Z0F9J1)
  a (3R)-hydroxyacyl-[ACP] + NADP(+) = a 3-oxoacyl-[ACP] + NADPH + H(+) [RHEA:17397]
Member: beta-ketoacyl-[acyl-carrier-protein] synthase I (EC 2.3.1.41). Genes: fabB (E4680_00375, A0A4Z0FBZ3)
  a fatty acyl-[ACP] + malonyl-[ACP] + H(+) = a 3-oxoacyl-[ACP] + holo-[ACP] + CO2 [RHEA:22836]
  (3Z)-decenoyl-[ACP] + malonyl-[ACP] + H(+) = 3-oxo-(5Z)-dodecenoyl-[ACP] + holo-[ACP] + CO2 [RHEA:54940]
Member: beta-ketoacyl-[acyl-carrier-protein] synthase I (EC 2.3.1.41); beta-ketoacyl-[acyl-carrier-protein] synthase II (EC 2.3.1.179). Genes: fabF (E4680_07285, A0A4Z0F8R8)
  a fatty acyl-[ACP] + malonyl-[ACP] + H(+) = a 3-oxoacyl-[ACP] + holo-[ACP] + CO2 [RHEA:22836]
  (9Z)-hexadecenoyl-[ACP] + malonyl-[ACP] + H(+) = 3-oxo-(11Z)-octadecenoyl-[ACP] + holo-[ACP] + CO2 [RHEA:55040]
Other members. Genes: acpP (E4680_07280, A0A4Z0FA43), E4680_01015 (A0A4Z0FEA6)

Pathway: fatty acid biosynthesis (lipid metabolism) in Candidatus Macondimonas diazotrophica.
